A KEGG organism pathway
Organism: Corynebacterium aquatimens (Prokaryotes > Bacteria > Actinomycetota > Corynebacterium)
Genes are placed on KEGG's reference pathway by orthology. The organism may not use every step.

Reaction sequence 1:
Step 1: Decaprenol phosphate + UDP-N-acetyl-D-glucosamine => GlcNAc-pyrophosphoryldecaprenol. UDP-N-acetyl-D-glucosamine + Decaprenol phosphate <=> UMP + GlcNAc-pyrophosphoryldecaprenol (R12075, EC 2.7.8.35). Catalysed by UDP-GlcNAc:undecaprenyl-phosphate/decaprenyl-phosphate GlcNAc-1-phosphate transferase: wecA (CAQUA_06925).
Step 2: GlcNAc-pyrophosphoryldecaprenol + dTDP-L-rhamnose => Rhamnosyl-N-acetyl-glucosaminyl-decaprenyl diphosphate. dTDP-L-rhamnose + GlcNAc-pyrophosphoryldecaprenol <=> dTDP + Rhamnosyl-N-acetyl-glucosaminyl-decaprenyl diphosphate (R12077, EC 2.4.1.289). Catalysed by N-acetylglucosaminyl-diphospho-decaprenol L-rhamnosyltransferase: wbbL (CAQUA_09185).
Step 3: Rhamnosyl-N-acetyl-glucosaminyl-decaprenyl diphosphate + UDP-alpha-D-galactofuranose => Glycolipid 3. UDP-alpha-D-galactofuranose + Rhamnosyl-N-acetyl-glucosaminyl-decaprenyl diphosphate <=> UDP + Glycolipid 3 (R12078, EC 2.4.1.287). Catalysed by rhamnopyranosyl-N-acetylglucosaminyl-diphospho-decaprenol beta-1,3/1,4-galactofuranosyltransferase: glfT1 (CAQUA_00600).
Step 4: Glycolipid 3 => Glycolipid 4. UDP-alpha-D-galactofuranose + Glycolipid 3 <=> UDP + Glycolipid 4 (R12079, EC 2.4.1.287). Catalysed by rhamnopyranosyl-N-acetylglucosaminyl-diphospho-decaprenol beta-1,3/1,4-galactofuranosyltransferase: glfT1.
Step 5: Glycolipid 4 => Glycolipid 5. UDP-alpha-D-galactofuranose + Glycolipid 4 <=> UDP + Glycolipid 5 (R12080, EC 2.4.1.288). Catalysed by galactofuranosylgalactofuranosylrhamnosyl-N-acetylglucosaminyl-diphospho-decaprenol beta-1,5/1,6-galactofuranosyltransferase: glfT2 (CAQUA_10675).

Further reactions:
  AGP + Trehalose monomycolate => mAGP. Trehalose monomycolate + AGP <=> alpha,alpha-Trehalose + mAGP (R13278, EC 2.3.1.-). Catalysed by diacylglycerol O-acyltransferase / trehalose O-mycolyltransferase / mycolyltransferase Ag85: fbpC3 (CAQUA_10655).

Other genes on the map:
  aftA (CAQUA_00565): Arabinofuranosyltransferase AftA [K13686; EC 2.4.2.46]
  CAQUA_08615: hypothetical protein [K13687; EC 2.4.2.-]
  CAQUA_08625: hypothetical protein [K13687; EC 2.4.2.-]
  CAQUA_10660: hypothetical protein [K13687; EC 2.4.2.-]
  CAQUA_05035: Alpha-(1->3)-arabinofuranosyltransferase [K16647; EC 2.4.2.47]
  aftC (CAQUA_10680): Alpha-(1->3)-arabinofuranosyltransferase [K16647; EC 2.4.2.47]
  aftD (CAQUA_10570): Alpha-(1->3)-arabinofuranosyltransferase [K16648; EC 2.4.2.-]
  brpA (CAQUA_09190): Biofilm regulatory protein A precursor [K27775]

Name of this pathway: Arabinogalactan biosynthesis - Mycobacterium - Corynebacterium aquatimens
KEGG pathway caqm00572
Class: Metabolism > Glycan biosynthesis and metabolism

Just like lipoarabinomannan (map00571), arabinogalactan (AG) is a major heteropolysaccharide found on the mycobacterium cell wall. AG consists of a linear galactan chain of galactofuranosyl (Galf) residues covalently connected to peptidoglycan (PG), with branches of three similar arabinan chains comprising arabinofuranosyl (Araf) residues. The non-reducing ends of arabinans are often covalently attached to the long fatty acids of mycolic acids. Thus, the covalently linked network of PG and mycolylated AG, termed the mycolyl-arabinogalactan-peptidoglycan (mAGP) complex, forms an exceptionally robust cell wall and provides a permeability barrier to antibiotics.

Modules complete in this genome:
  Galactofuranan biosynthesis, decaprenyl phosphate + UDP-GlcNAc (+ dTDP-Rha/UDP-Galf) => GL-5 (M00888)
